Organism: Galdieria sulphuraria
Source: MapMan bin assignment (Mercator4 X4, Ensembl Plants 39)

Genes assigned to this bin (1):
- Gasu_08790 (alpha-1,4-N-acetylglucosaminyltransferase EXTL3)

MapMan bin: Lipid metabolism > sphingolipid metabolism > glycosylinositol phosphorylceramide (GIPC) biosynthesis > GIPC mannosyltransferase (GMT1)
Identifier: 5.4.16.3
Parent bin: Lipid metabolism > sphingolipid metabolism > glycosylinositol phosphorylceramide (GIPC) biosynthesis
